# Peroxisome - Tympanuchus pallidicinctus (lesser prairie-chicken)
KEGG pathway tpai04146
Organism: Tympanuchus pallidicinctus (lesser prairie-chicken) (Eukaryotes > Animals > Birds > Galliformes)
Genes are placed on KEGG's reference pathway by orthology. The organism may not use every step.
Class: Cellular Processes > Transport and catabolism

Interactions and regulation (reference wiring, genes placed by orthology):
  Key: -> activation, -| inhibition, => induced expression, =| repressed expression, --- binding, -+- dissociation, ..> indirect effect, -/- lost interaction, ... state change.
  PEX1 is linked to PEX6 (relation type not given)
  PEX6 is linked to PEX26 (relation type not given)
  PEX7 is linked to PEX5L/PEX5 (relation type not given)
  PEX5L/PEX5 is linked to PEX14 (relation type not given)
  PEX13 is linked to PEX14 (relation type not given)

Genes:
  PEX16 (128085706): peroxisomal biogenesis factor 16 [K13335]
  PEX3 (128078884): peroxisomal biogenesis factor 3 isoform X1 [K13336]
  PEX19 (128077421): LOW QUALITY PROTEIN: peroxisomal biogenesis factor 19 [K13337]
  ABCD3 (128072539): ATP-binding cassette sub-family [K05677; EC 7.6.2.4]
  member: 3 isoform X1 [K05676, K05677; EC 7.6.2.4, 7.6.2.4]
  (ALD),: member 2 [EC:7.6.2.4]
  PEX1 (128085251): peroxisomal ATPase PEX1 isoform X1 [K13338; EC 3.6.4.-]
  PEX6 (128077207): peroxisome biogenesis factor 6 [K13339; EC 3.6.4.-]
  PEX26 (128073367): peroxisome assembly protein 26 isoform X1 [K13340]
  PEX7 (128076757): peroxisomal biogenesis factor 7 [K13341]
  PEX5L (128082793): PEX5-related protein isoform X1 [K13342]
  PEX5 (128089859): peroxisomal biogenesis factor 5 isoform X1 [K13342]
  PEX14 (128084842): peroxisomal membrane protein PEX14 [K13343]
  PEX13 (128088732): peroxisome biogenesis factor 13 [K13344]
  PEX12 (128083384): peroxisome assembly protein 12 [K13345]
  PEX10 (128084973): peroxisome biogenesis factor 10 [K13346; EC 2.3.2.27]
  PEX2 (128090687): peroxisome biogenesis factor 2 [K06664; EC 2.3.2.27, 2.3.2.36]
  MPV17 (128083586): protein Mpv17 isoform X1 [K13348]
  MPV17L2 (128088989): mpv17-like protein 2 [K13348]
  PXMP4 (128081161): peroxisomal membrane protein 4 [K13350]
  PEX11A (128075403): peroxisomal membrane protein 11A [K13351]
  PEX11G (128088900): peroxisomal membrane protein 11C [K13353]
  128073932: peroxisomal membrane protein PMP34 [K13354]
  128073933: peroxisomal membrane protein PMP34-like [K13354]
  HACL1 (128086214): 2-hydroxyacyl-CoA lyase 1 [K12261; EC 4.1.2.63]
  AMACR (128074577): alpha-methylacyl-CoA racemase [K01796; EC 5.1.99.4]
  PHYH (128079739): phytanoyl-CoA dioxygenase, peroxisomal [K00477; EC 1.14.11.18]
  ACOX3 (128080470): peroxisomal acyl-coenzyme [K00232; EC 1.3.3.6]
  ACOX1 (128083209): peroxisomal acyl-coenzyme [K00232; EC 1.3.3.6]
  ACOX2 (128078692): peroxisomal acyl-coenzyme [K10214; EC 1.17.99.3]
  HSD17B4 (128089355): peroxisomal multifunctional enzyme type 2 isoform X1 [K12405; EC 1.1.1.-, 4.2.1.107, 4.2.1.119]
  SCP2 (128072207): sterol carrier protein 2 [K08764; EC 2.3.1.176]
  128085669: acyl-coenzyme [K00659; EC 2.3.1.65, 3.1.2.27, 3.1.2.2]
  EHHADH (128082767): peroxisomal bifunctional enzyme [K07514; EC 4.2.1.17, 1.1.1.35, 5.3.3.8]
  ACAA1 (128087325): 3-ketoacyl-CoA thiolase, peroxisomal [K07513; EC 2.3.1.16]
  DECR2 (128079102): LOW QUALITY PROTEIN: peroxisomal 2,4-dienoyl-CoA reductase [(3E)-enoyl-CoA-producing] [K13237; EC 1.3.1.124]
  ECH1 (128073363): delta(3,5)-Delta(2,4)-dienoyl-CoA isomerase, mitochondrial [K12663; EC 5.3.3.21]
  ABCD2 (128079543): ATP-binding cassette sub-family [K05676; EC 7.6.2.4]
  ABCD4 (128087144): lysosomal cobalamin transporter ABCD4 isoform X1 [K05678; EC 7.6.2.8]
  ACSL4 (128075837): long-chain-fatty-acid--CoA ligase 4 isoform X1 [K01897; EC 6.2.1.3]
  ACSL5 (128077850): long-chain-fatty-acid--CoA ligase 5 [K01897; EC 6.2.1.3]
  ACSL1 (128080677): long-chain-fatty-acid--CoA ligase 1 [K01897; EC 6.2.1.3]
  ACSL3 (128082104): fatty acid CoA ligase Acsl3 [K01897; EC 6.2.1.3]
  ACSL6 (128083968): long-chain-fatty-acid--CoA ligase 6 isoform X1 [K01897; EC 6.2.1.3]
  PECR (128077375): peroxisomal trans-2-enoyl-CoA reductase [K07753; EC 1.3.1.38]
  ECI2 (128087724): enoyl-CoA delta isomerase 2 isoform X1 [K13239; EC 5.3.3.8]
  NUDT7 (128082276): peroxisomal coenzyme [K17879; EC 3.6.1.77]
  NUDT13 (128077894): NAD(P)H pyrophosphatase NUDT13, mitochondrial isoform X1 [K03426; EC 3.6.1.22]
  NUDT12 (128089502): NAD-capped RNA hydrolase NUDT12 [K03426; EC 3.6.1.22]
  NUDT19 (128082681): acyl-coenzyme [K13355; EC 3.6.1.77]
  ACOT8 (128080879): acyl-coenzyme [K11992; EC 3.1.2.27]
  CRAT (128073716): carnitine O-acetyltransferase [K00624; EC 2.3.1.7]
  CROT (128086384): peroxisomal carnitine O-octanoyltransferase [K05940; EC 2.3.1.137]
  MLYCD (128082056): malonyl-CoA decarboxylase, mitochondrial [K01578; EC 4.1.1.9]
  GNPAT (128086439): dihydroxyacetone phosphate acyltransferase isoform X1 [K00649; EC 2.3.1.42]
  AGPS (128077186): alkyldihydroxyacetonephosphate synthase, peroxisomal isoform X1 [K00803; EC 2.5.1.26]
  FAR2 (128084467): fatty acyl-CoA reductase 2 [K13356; EC 1.2.1.84]
  FAR1 (128086111): fatty acyl-CoA reductase 1 isoform X1 [K13356; EC 1.2.1.84]
  MVK (128084767): mevalonate kinase isoform X1 [K00869; EC 2.7.1.36]
  PMVK (128078811): phosphomevalonate kinase [K13273; EC 2.7.4.2]
  AGXT (128081828): alanine--glyoxylate aminotransferase [K00830; EC 2.6.1.44, 2.6.1.45, 2.6.1.51]
  DAO (128084697): D-amino-acid oxidase isoform X1 [K00273; EC 1.4.3.3]
  DDO (128081999): D-aspartate oxidase isoform X1 [K00272; EC 1.4.3.1]
  IDH2 (128075661): isocitrate dehydrogenase [NADP], mitochondrial [K00031; EC 1.1.1.42]
  IDH1 (128077213): isocitrate dehydrogenase [NADP] cytoplasmic [K00031; EC 1.1.1.42]
  PAOX (128077490): LOW QUALITY PROTEIN: peroxisomal N(1)-acetyl-spermine/spermidine oxidase [K00308; EC 1.5.3.13]
  PIPOX (128083430): peroxisomal sarcosine oxidase isoform X1 [K00306; EC 1.5.3.1, 1.5.3.7]
  HMGCLL1 (128077575): 3-hydroxymethyl-3-methylglutaryl-CoA lyase, cytoplasmic isoform X1 [K01640; EC 4.1.3.4]
  HMGCL (128088315): hydroxymethylglutaryl-CoA lyase, mitochondrial isoform X1 [K01640; EC 4.1.3.4]
  HAO1 (128075482): 2-Hydroxyacid oxidase 1 [K11517; EC 1.1.3.15]
  HAO2 (128090435): 2-Hydroxyacid oxidase 2 isoform X1 [K11517; EC 1.1.3.15]
  CAT (128086530): catalase [K03781; EC 1.11.1.6]
  SOD1 (128076437): superoxide dismutase [Cu-Zn] [K04565; EC 1.15.1.1]
  SOD2 (128079844): superoxide dismutase [Mn], mitochondrial [K04564; EC 1.15.1.1]
  NOS2 (128083623): nitric oxide synthase, inducible [K13241; EC 1.14.13.39]
  PRDX1 (128072816): peroxiredoxin-1 [K13279; EC 1.11.1.24]
  EPHX2 (128085308): bifunctional epoxide hydrolase 2 [K08726; EC 3.3.2.10, 3.1.3.76]
  GSTK1 (128089922): glutathione S-transferase kappa 1 [K13299; EC 2.5.1.18]
  XDH (128077512): xanthine dehydrogenase/oxidase isoform X1 [K00106; EC 1.17.1.4, 1.17.3.2]
  128091960: dehydrogenase/reductase SDR family member 4-like [K11147; EC 1.1.-.-]
